DUMP biosynthesis in Usitatibacter palustris

Class: Pyrimidine metabolism. Proteins placed by automatic annotation (unreviewed entries).

Sub-pathway: dUMP from dCTP (dUTP route)
Step 1 of 2: dCTP deaminase (EC 3.5.4.13). Genes: dcd (DSM104440_01316, A0A6M4H5R2)
  dCTP + H2O + H(+) = dUTP + NH4(+) [RHEA:22680]
Step 2 of 2: dUTP diphosphatase (EC 3.6.1.23). Genes: dut (DSM104440_00802, A0A6M4H3J8)
  dUTP + H2O = dUMP + diphosphate + H(+) [RHEA:10248]
